Pathway: Chloroalkane and chloroalkene degradation - Shewanella glacialimarina
KEGG pathway sgla00625
Organism: Shewanella glacialimarina (Prokaryotes > Bacteria > other Gammaproteobacteria > Shewanella)
Genes are placed on KEGG's reference pathway by orthology. The organism may not use every step.
Class: Metabolism > Xenobiotics biodegradation and metabolism

[Reactions]
- Chloroacetic acid => Glycolate. Chloroacetic acid + H2O <=> Glycolate + Hydrochloric acid (R05287, EC 3.8.1.2). Catalysed by 2-haloacid dehalogenase: FJ709_14945.
- trans-3-Chloro-2-propene-1-ol => trans-3-Chloroallyl aldehyde. trans-3-Chloro-2-propene-1-ol + NAD+ <=> trans-3-Chloroallyl aldehyde + NADH + H+ (R05233, EC 1.1.1.1). Catalysed by S-(hydroxymethyl)glutathione dehydrogenase / alcohol dehydrogenase: FJ709_19495; acetaldehyde dehydrogenase / alcohol dehydrogenase: adhE (FJ709_07425); alcohol dehydrogenase: yiaY (FJ709_12825).
- cis-3-Chloro-2-propene-1-ol => cis-3-Chloroallyl aldehyde. cis-3-Chloro-2-propene-1-ol + NAD+ <=> cis-3-Chloroallyl aldehyde + NADH + H+ (R05234, EC 1.1.1.1). Catalysed by S-(hydroxymethyl)glutathione dehydrogenase / alcohol dehydrogenase: FJ709_19495; acetaldehyde dehydrogenase / alcohol dehydrogenase: adhE; alcohol dehydrogenase: yiaY.

[Compounds on the reference map, across all species]
CO2; Acetyl-CoA; Glyoxylate; Formate; Formaldehyde; Acetaldehyde; Glycolate; Oxalate; 3-Oxopropanoate; CO; Ethylene glycol; Acetylene; Dichloromethane; Ethylene; Ethylene oxide; trans-1,3-Dichloropropene; cis-1,3-Dichloropropene; trans-3-Chloro-2-propene-1-ol; cis-3-Chloro-2-propene-1-ol; trans-3-Chloroallyl aldehyde; trans-3-Chloroacrylic acid; cis-3-Chloroacrylic acid; 1,2-Dichloroethane; 2-Chloroethanol; Chloroacetaldehyde; Chloroacetic acid; Tetrachloroethene; Trichloroethene; trans-1,2-Dichloroethene; cis-1,2-Dichloroethene; Vinyl chloride; Trichloroethanol; TCE epoxide; Dichloroacetate; Trichloroacetate; Chloral; cis-3-Chloroallyl aldehyde; 1,1,1-Trichloroethane; 1,1-Dichloroethane; Chloroethane; Chloroethylene oxide; 2-Hydroxyethyl-CoM; 2-Chloro-2-hydroxyethyl-CoM

[Related pathways]
- Pyruvate metabolism; Glyoxylate and dicarboxylate metabolism; Methane metabolism
